# Glutathione metabolism - Variovorax sp. PMC12
KEGG pathway vam00480
Organism: Variovorax sp. PMC12 (Prokaryotes > Bacteria > Betaproteobacteria > Variovorax)
Projected from a reference pathway through KEGG orthologs, so not all of it need apply to this organism.
Class: Metabolism > Metabolism of other amino acids

## Glutathione biosynthesis, glutamate => glutathione (module M00118, complete in this genome)
1. L-Glutamate => gamma-L-Glutamyl-L-cysteine. ATP + L-Glutamate + L-Cysteine <=> ADP + Orthophosphate + gamma-L-Glutamyl-L-cysteine (R00894, EC 6.3.2.2). Catalysed by glutamate---cysteine ligase: C4F17_09550, gshA (C4F17_16540); glutamate---cysteine ligase / carboxylate-amine ligase: C4F17_16250.
2. gamma-L-Glutamyl-L-cysteine => Glutathione. ATP + gamma-L-Glutamyl-L-cysteine + Glycine <=> ADP + Orthophosphate + Glutathione (R00497, EC 6.3.2.3). Catalysed by glutathione synthase: C4F17_16520.

## Further reactions
5-Oxoproline => L-Glutamate. ATP + 5-Oxoproline + 2 H2O <=> ADP + Orthophosphate + L-Glutamate (R00251, EC 3.5.2.9). Catalysed by 5-oxoprolinase (ATP-hydrolysing) subunit A: C4F17_20350, C4F17_23890, C4F17_27120; 5-oxoprolinase (ATP-hydrolysing) subunit B: C4F17_23880; 5-oxoprolinase (ATP-hydrolysing) subunit C: C4F17_23885, C4F17_27110.
NADPH + Glutathione disulfide => NADP+ + Glutathione. 2 Glutathione + NADP+ <=> Glutathione disulfide + NADPH + H+ (R00115, EC 1.8.1.7). Catalysed by glutathione reductase (NADPH): C4F17_21095.
Glutathione => Glutathione disulfide. Hydrogen peroxide + 2 Glutathione <=> Glutathione disulfide + 2 H2O (R00274, EC 1.11.1.9). Catalysed by glutathione peroxidase: C4F17_17695, C4F17_19865.
Glutathione => Cys-Gly + L-Glutamate. Glutathione + H2O <=> Cys-Gly + L-Glutamate (R00494, EC 3.4.19.13). Catalysed by gamma-glutamyltranspeptidase / glutathione hydrolase: ggt (C4F17_00325), C4F17_12710, ggt (C4F17_26615), ggt (C4F17_28795).
Cys-Gly => Glycine + L-Cysteine. Cys-Gly + H2O <=> L-Cysteine + Glycine (R00899, EC 3.4.11.1, 3.4.11.2). Catalysed by leucyl aminopeptidase: C4F17_05940; aminopeptidase N: C4F17_07970, C4F17_26415.
Glutathione + L-Amino acid => (5-L-Glutamyl)-L-amino acid + Cys-Gly. Glutathione + L-Amino acid <=> Cys-Gly + (5-L-Glutamyl)-L-amino acid (R01262, EC 2.3.2.2). Catalysed by gamma-glutamyltranspeptidase / glutathione hydrolase: ggt, C4F17_12710.
RX + Glutathione => R-S-Glutathione. RX + Glutathione <=> Halide + R-S-Glutathione (R03522, EC 2.5.1.18). Catalysed by glutathione S-transferase: C4F17_00140, C4F17_02300, C4F17_08360, C4F17_09600, C4F17_09955, C4F17_14200, C4F17_15515, C4F17_18840, C4F17_21030, C4F17_21835, C4F17_22500, C4F17_23045, C4F17_27440, C4F17_27590, C4F17_29135, C4F17_29140.
R-S-Glutathione => R-S-Cysteinylglycine + L-Glutamate. R-S-Glutathione + H2O <=> R-S-Cysteinylglycine + L-Glutamate (R03916, EC 2.3.2.2). Catalysed by gamma-glutamyltranspeptidase / glutathione hydrolase: ggt, C4F17_12710.
R-S-Cysteinylglycine => S-Substituted L-cysteine + Glycine. R-S-Cysteinylglycine + H2O <=> S-Substituted L-cysteine + Glycine (R04951, EC 3.4.11.1, 3.4.11.2). Catalysed by leucyl aminopeptidase: C4F17_05940; aminopeptidase N: C4F17_07970, C4F17_26415.
Glutathione <=> Cys-Gly + 5-Oxoproline (R11861, EC 4.3.2.7). Catalysed by glutathione-specific gamma-glutamylcyclotransferase: C4F17_09990.
Glutathione => Glutathione disulfide. 2 Glutathione + ROOH <=> Glutathione disulfide + H2O + ROH (R12578, EC 1.11.1.27). Catalysed by glutaredoxin/glutathione-dependent peroxiredoxin: C4F17_21375.
NADP+ => NADPH. Isocitrate + NADP+ <=> 2-Oxoglutarate + CO2 + NADPH + H+ (R00267, EC 1.1.1.42). Catalysed by isocitrate dehydrogenase: C4F17_06370, C4F17_11795.
NADP+ => NADPH. 6-Phospho-D-gluconate + NADP+ <=> D-Ribulose 5-phosphate + CO2 + NADPH + H+ (R01528, EC 1.1.1.44). Catalysed by 6-phosphogluconate dehydrogenase: C4F17_27520.
NADP+ => NADPH. 6-Phospho-D-gluconate + NADP+ <=> 6-Phospho-2-dehydro-D-gluconate + NADPH + H+ (R02034, EC 1.1.1.43). Catalysed by phosphogluconate 2-dehydrogenase: C4F17_00970.
NADP+ => NADPH. beta-D-Glucose 6-phosphate + NADP+ <=> D-Glucono-1,5-lactone 6-phosphate + NADPH + H+ (R02736, EC 1.1.1.363, 1.1.1.49). Catalysed by glucose-6-phosphate 1-dehydrogenase: zwf (C4F17_13675).
Putrescine => Spermidine. S-Adenosylmethioninamine + Putrescine <=> 5'-Methylthioadenosine + Spermidine (R01920, EC 2.5.1.16). Catalysed by spermidine synthase: C4F17_19250.
Cadaverine => Aminopropylcadaverine. S-Adenosylmethioninamine + Cadaverine <=> 5'-Methylthioadenosine + Aminopropylcadaverine (R08359, EC 2.5.1.16). Catalysed by spermidine synthase: C4F17_19250.

## Modules complete in this genome
Glutathione biosynthesis, glutamate => glutathione (M00118)
